L-serine biosynthesis in Granulosicoccus antarcticus IMCC3135

Class: Amino-acid biosynthesis. Proteins placed by automatic annotation (unreviewed entries).

Sub-pathway: L-serine from 3-phospho-D-glycerate
Step 2 of 3: phosphoserine transaminase (EC 2.6.1.52). Genes: serC (IMCC3135_25840, A0A2Z2NVE8)
  O-phospho-L-serine + 2-oxoglutarate = 3-phosphooxypyruvate + L-glutamate [RHEA:14329]
  4-(phosphooxy)-L-threonine + 2-oxoglutarate = (R)-3-hydroxy-2-oxo-4-phosphooxybutanoate + L-glutamate [RHEA:16573]
